# Cell division > DNA replication > initiation > GINS DNA replication fork maintenance complex > component PSF1

Organism: Physcomitrium patens
Source: MapMan bin assignment (MapMan store resource 542)

Genes assigned to this bin (2):
- pp3c20_16980v3.1
- pp3c20_17250v3.1

Identifier: 13.1.2.5.1
Parent bin: Cell division > DNA replication > initiation > GINS DNA replication fork maintenance complex
